One subsystem of AGORA2 Numidum massiliense mt3, a genome-scale metabolic model of Numidum massiliense mt3, version 2.01: 13 reactions and 11 genes.
Reactions are grouped by the subsystem they have in other AGORA2 strains.

1. L-aspartate oxidase, EC 1.4.3.16
   L-aspartate + NAD+ → 2 H+ + Iminoaspartate + NADH  (cytoplasm)

2. quinolinate synthase, EC 4.1.99.-
   Dihydroxyacetone phosphate + Iminoaspartate → 2 H2O + phosphate + quinolinate(2-)  (cytoplasm)
   Genes: BN1247_RS04525

3. Nicotinate-Nucleotide Diphosphorylase (Carboxylating), EC 2.4.2.19
   2 H+ + 5-Phospho-alpha-D-ribose 1-diphosphate + quinolinate(2-) → CO2 + Nicotinate D-ribonucleotide + Diphosphate  (cytoplasm)
   Genes: BN1247_RS04520

4. Nicotinate-Nucleotide Adenylyltransferase, EC 2.7.7.1, 2.7.7.18
   ATP + H+ + Nicotinate D-ribonucleotide → Deamino-NAD+ + Diphosphate  (cytoplasm)
   Genes: BN1247_RS03340

5. NAD synthase (nh3), EC 6.3.1.5, 6.3.5.1
   ATP + Deamino-NAD+ + Ammonium → AMP + H+ + NAD+ + Diphosphate  (cytoplasm)
   Genes: BN1247_RS02940

6. Nicotinate-nucleotide dimethylbenzimidazole phosphoribosyltransferase, EC 2.4.2.21
   5,6-Dimethylbenzimidazole + Nicotinate D-ribonucleotide → N1-(5-Phospho-alpha-D-ribosyl)-5,6-dimethylbenzimidazole + H+ + Nicotinate  (cytoplasm)

7. NAPRTase, EC 2.4.2.11
   H+ + Nicotinate + 5-Phospho-alpha-D-ribose 1-diphosphate → Nicotinate D-ribonucleotide + Diphosphate  (cytoplasm)
   Genes: BN1247_RS03215

8. Nicotinate D-Ribonucleotide Phosphohydrolase, EC 3.1.3.-, 3.1.3.5
   H2O + Nicotinate D-ribonucleotide → Nicotinate D-ribonucleoside + phosphate  (cytoplasm)
   Genes: BN1247_RS11735

9. nucleotide phosphatase, EC 2.4.2.1
   H+ + Nicotinate + alpha-D-Ribose 1-phosphate ⇌ Nicotinate D-ribonucleoside + phosphate  (cytoplasm)
   Genes: BN1247_RS05840 or BN1247_RS05845

10. NAD Kinase, EC 2.7.1.23
   ATP + NAD+ → ADP + H+ + NADP+  (cytoplasm)
   Genes: BN1247_RS05710

11. NAD kinase (dTTP), EC 2.7.1.23
   dTTP + NAD+ → dTDP + H+ + NADP+  (cytoplasm)
   Genes: BN1247_RS05710

12. Purine-Nucleoside Phosphorylase, EC 2.4.2.-, 2.4.2.1
   phosphate + N-Ribosylnicotinamide ⇌ H+ + Nicotinamide + alpha-D-Ribose 1-phosphate  (cytoplasm)
   Genes: BN1247_RS05845 or BN1247_RS05840 or BN1247_RS13895

13. nicotinamidase, EC 3.5.1.19
   H2O + Nicotinamide → Nicotinate + Ammonium  (cytoplasm)
   Genes: BN1247_RS12025

Genes: BN1247_RS05710, BN1247_RS02940, BN1247_RS03215, BN1247_RS12025, BN1247_RS03340, BN1247_RS04520, BN1247_RS05840, BN1247_RS05845, BN1247_RS11735, BN1247_RS13895, BN1247_RS04525

Subsystem: NAD metabolism